Organism: Cecembia calidifontis. Proteins placed by automatic annotation (unreviewed entries).

Member: 6-carboxytetrahydropterin synthase (EC 4.1.2.50). Genes: BC751_1698 (A0A4Q7P7V5), BC751_2132 (A0A4Q7P8P7), BC751_3545 (A0A4Q7PCX6), BC751_3517 (A0A4V2F6Y0)
  7,8-dihydroneopterin 3'-triphosphate + H2O = 6-carboxy-5,6,7,8-tetrahydropterin + triphosphate + acetaldehyde + 2 H(+) [RHEA:27966]
Member: 7-carboxy-7-deazaguanine synthase (EC 4.3.99.3). Genes: queE (BC751_2126, A0A4Q7PAI4)
  6-carboxy-5,6,7,8-tetrahydropterin + H(+) = 7-carboxy-7-carbaguanine + NH4(+) [RHEA:27974]

Pathway: 7-cyano-7-deazaguanine biosynthesis (purine metabolism) in Cecembia calidifontis.
